Riboflavin biosynthesis in Candidatus Nitrososphaera gargensis Ga9.2

Class: Cofactor biosynthesis. Proteins placed by automatic annotation (unreviewed entries).

Sub-pathway: 2-hydroxy-3-oxobutyl phosphate from D-ribulose 5-phosphate
Step 1 of 1: 3,4-dihydroxy-2-butanone-4-phosphate synthase (EC 4.1.99.12). Genes: ribB (Ngar_c32660, K0IFQ1)
  D-ribulose 5-phosphate = (2S)-2-hydroxy-3-oxobutyl phosphate + formate + H(+) [RHEA:18457]

Sub-pathway: riboflavin from 2-hydroxy-3-oxobutyl phosphate and 5-amino-6-(D-ribitylamino)uracil
Step 1 of 2: 6,7-dimethyl-8-ribityllumazine synthase (EC 2.5.1.78). Genes: ribH (Ngar_c32650, K0IJI9)
  (2S)-2-hydroxy-3-oxobutyl phosphate + 5-amino-6-(D-ribitylamino)uracil = 6,7-dimethyl-8-(1-D-ribityl)lumazine + phosphate + 2 H2O + H(+) [RHEA:26152]

Not placed at a step:
Member: 2,5-diamino-6-(ribosylamino)-4(3H)-pyrimidinone 5'-phosphate reductase (EC 1.1.1.302). Genes: ribD (Ngar_c32620, K0IMD8)
  2,5-diamino-6-(1-D-ribitylamino)pyrimidin-4(3H)-one 5'-phosphate + NADP(+) = 2,5-diamino-6-(1-D-ribosylamino)pyrimidin-4(3H)-one 5'-phosphate + NADPH + H(+) [RHEA:27278]
  2,5-diamino-6-(1-D-ribitylamino)pyrimidin-4(3H)-one 5'-phosphate + NAD(+) = 2,5-diamino-6-(1-D-ribosylamino)pyrimidin-4(3H)-one 5'-phosphate + NADH + H(+) [RHEA:27274]
